Organism: Rodentibacter heidelbergensis. Proteins placed by automatic annotation (unreviewed entries).

Sub-pathway: 2-amino-4-hydroxy-6-hydroxymethyl-7,8-dihydropteridine diphosphate from 7,8-dihydroneopterin triphosphate
Step 3 of 4: dihydroneopterin aldolase (EC 4.1.2.25); 7,8-dihydroneopterin epimerase (EC 5.1.99.8). Genes: BKK48_08635 (A0A1V3I6Z9)
  7,8-dihydroneopterin = 6-hydroxymethyl-7,8-dihydropterin + glycolaldehyde [RHEA:10540]
  7,8-dihydroneopterin = 7,8-dihydromonapterin [RHEA:45328]

Sub-pathway: 7,8-dihydrofolate from 2-amino-4-hydroxy-6-hydroxymethyl-7,8-dihydropteridine diphosphate and 4-aminobenzoate
Step 1 of 2: dihydropteroate synthase (EC 2.5.1.15). Genes: BKK48_00185 (A0A1V3ICD3)
  (7,8-dihydropterin-6-yl)methyl diphosphate + 4-aminobenzoate = 7,8-dihydropteroate + diphosphate [RHEA:19949]
Step 2 of 2: tetrahydrofolate synthase (EC 6.3.2.17); dihydrofolate synthase (EC 6.3.2.12). Genes: BKK48_08370 (A0A1V3I7Y9)
  (6S)-5,6,7,8-tetrahydrofolyl-(gamma-L-Glu)(n) + L-glutamate + ATP = (6S)-5,6,7,8-tetrahydrofolyl-(gamma-L-Glu)(n+1) + ADP + phosphate + H(+) [RHEA:10580]
  7,8-dihydropteroate + L-glutamate + ATP = 7,8-dihydrofolate + ADP + phosphate + H(+) [RHEA:23584]
  (6R)-5,10-methylenetetrahydrofolyl-(gamma-L-Glu)(n) + L-glutamate + ATP = (6R)-5,10-methylenetetrahydrofolyl-(gamma-L-Glu)(n+1) + ADP + phosphate + H(+) [RHEA:51912]
  10-formyltetrahydrofolyl-(gamma-L-Glu)(n) + L-glutamate + ATP = 10-formyltetrahydrofolyl-(gamma-L-Glu)(n+1) + ADP + phosphate + H(+) [RHEA:51904]

Sub-pathway: 5,6,7,8-tetrahydrofolate from 7,8-dihydrofolate
Step 1 of 1: dihydrofolate reductase (EC 1.5.1.3). Genes: BKK48_01950 (A0A1V3IB18)
  (6S)-5,6,7,8-tetrahydrofolate + NADP(+) = 7,8-dihydrofolate + NADPH + H(+) [RHEA:15009]

Not placed at a step:
Other members. Genes: BKK48_01285 (A0A1V3IBT8)

Pathway: tetrahydrofolate biosynthesis (cofactor biosynthesis) in Rodentibacter heidelbergensis.
